Hyaluronan biosynthesis in Sapayoa aenigma

Class: Glycan biosynthesis. Proteins placed by automatic annotation (unreviewed entries).

Member: hyaluronan synthase (EC 2.4.1.212). Genes: Has2 (SAPAEN_R09266, A0A7K7SMX6)
  N-acetyl-beta-D-glucosaminyl-(1->4)-[hyaluronan](n) + UDP-alpha-D-glucuronate = [hyaluronan](n+1) + UDP + H(+) [RHEA:12528]
  [hyaluronan](n) + UDP-N-acetyl-alpha-D-glucosamine = N-acetyl-beta-D-glucosaminyl-(1->4)-[hyaluronan](n) + UDP + H(+) [RHEA:20465]
